One subsystem of Path2Models BMID000000142047, a genome-scale metabolic model of Candida albicans (strain SC5314 / ATCC MYA-2876): 33 reactions and 63 genes.
The model assigns no subsystems; reactions are grouped by the KEGG pathway of their KEGG reaction, so a group may be only a fragment of its pathway. Arrows are two-way because the pipeline did not curate directions.

- H(+) + S-adenosyl-L-homocysteine + creatine zwitterion <-> S-adenosyl-L-methionine + guanidinoacetic acid zwitterion in the intracellular. S-Adenosyl-L-methionine:guanidinoacetate N-methyltransferase (EC 2.1.1.2), encoded by CaO19_8535 or CaO19_920.
- H2O + L-cystathionine dizwitterion <-> homocysteine zwitterion + L-serine in the intracellular. L-serine hydro-lyase (adding homocysteine; L-cystathionine-forming) (EC 4.2.1.22), encoded by CaO19_12011 or CaO19_4536.
- homocysteine zwitterion + betaine <-> N,N-dimethylglycine zwitterion + L-methionine zwitterion in the intracellular. Trimethylaminoacetate:L-homosysteine S-methyltransferase (EC 2.1.1.5), encoded by CaO19_10083 or CaO19_2551 or CaO19_386 or CaO19_8016.
- L-serine + glyoxylate <-> glycine + 3-hydroxypyruvate in the intracellular. L-Serine:glyoxylate aminotransferase (EC 2.6.1.45), encoded by CaO19_1079 or CaO19_8680 or CaO19_13173 or CaO19_5750 or CaO19_8922.
- glycine + acetaldehyde <-> L-allothreonine zwitterion in the intracellular. L-Allothreonine acetaldehyde-lyase (EC 4.1.2.48, 4.1.2.49, 4.1.2.5), encoded by CaO19_13682 or CaO19_6305 or CaO19_8601 or CaO19_986.
- (6R)-5,10-methylenetetrahydrofolate + H2O + glycine <-> L-serine + (6S)-5,6,7,8-tetrahydrofolate in the intracellular. 5,10-Methylenetetrahydrofolate:glycine hydroxymethyltransferase (EC 2.1.2.1), encoded by CaO19_13173 or CaO19_5750 or CaO19_8922 or CaO19_12965.
- pyruvate + L-serine <-> L-alanine zwitterion + 3-hydroxypyruvate in the intracellular. L-Serine:pyruvate aminotransferase (EC 2.6.1.51), encoded by CaO19_1079 or CaO19_8680.
- H2O + O-phospho-L-serine <-> L-serine + phosphate in the intracellular. O-phospho-L-serine phosphohydrolase (EC 3.1.3.2, 3.1.3.26, 3.1.3.3, 3.1.3.8), encoded by CaO19_13260 or CaO19_5838.
- NH4(+) + pyruvate <-> L-serine in the intracellular. L-serine ammonia-lyase (EC 4.2.1.13, 4.3.1.15, 4.3.1.17, 4.3.1.19), encoded by CaO19_12935 or CaO19_5480.
- H(+) + CMP + 3-sn-phosphatidyl-L-serine <-> a CDP-diacylglycerol + L-serine in the intracellular. CDP-diacylglycerol:L-serine 3-phosphatidyltransferase (EC 2.7.8.8), encoded by CaO19_677 or CaO19_8294.
- H2O + D-glyceraldehyde 3-phosphate + L-tryptophan zwitterion <-> L-serine + (1S,2R)-1-C-(indol-3-yl)glycerol 3-phosphate(2-) in the intracellular. L-serine hydro-lyase [adding 1-C-(indol-3-yl)glycerol 3-phosphate; L-tryptophan and glyceraldehyde-3-phosphate-forming] (EC 4.2.1.20), encoded by CaO19_4718.
- H2O + L-cysteine zwitterion <-> H(+) + L-serine + hydrogen sulfide in the intracellular. L-serine hydro-lyase (adding hydrogen sulfide, L-cysteine-forming) (EC 4.2.1.22, 4.4.1.1), encoded by CaO19_12011 or CaO19_4536.
- NH4(+) + dihydrolipoylprotein + (6R)-5,10-methylenetetrahydrofolate <-> (6S)-5,6,7,8-tetrahydrofolate + S(8)-aminomethyldihydrolipoylprotein in the intracellular. S-aminomethyldihydrolipoylprotein:(6S)-tetrahydrofolate aminomethyltransferase (ammonia-forming) (EC 2.1.2.10), encoded by CaO19_12965 or CaO19_13173 or CaO19_5750 or CaO19_8922.
- CO(2) + S(8)-aminomethyldihydrolipoylprotein <-> glycine + lipoylprotein in the intracellular. glycine:lipoylprotein oxidoreductase (decarboxylating and acceptor-aminomethylating) (EC 1.4.4.2), encoded by CaO19_385 or CaO19_8015.
- glycine + acetaldehyde <-> L-threonine zwitterion in the intracellular. L-threonine acetaldehyde-lyase (glycine-forming) (EC 4.1.2.48, 4.1.2.5), encoded by CaO19_13682 or CaO19_6305 or CaO19_8601 or CaO19_986.
- NH4(+) + 2-oxobutanoate <-> L-threonine zwitterion in the intracellular. L-threonine ammonia-lyase (2-oxobutanoate-forming) (EC 4.3.1.19), encoded by CaO19_12935 or CaO19_5480.
- O-phosphonato-L-homoserine(2-) + H2O <-> L-threonine zwitterion + phosphate in the intracellular. O-phospho-L-homoserine phosphate-lyase (adding water;L-threonine-forming) (EC 4.2.3.1, 4.2.99.2), encoded by CaO19_11708 or CaO19_4233.
- H2O + glycine + dioxygen <-> NH4(+) + hydrogen peroxide + glyoxylate in the intracellular. glycine:oxygen oxidoreductase (deaminating) (EC 1.4.3.19, 1.4.3.3), encoded by CaO19_10583 or CaO19_3065 or CaO19_1079 or CaO19_8680.
- 2-oxoglutarate + glycine <-> glyoxylate + L-glutamate in the intracellular. Glycine:2-oxoglutarate aminotransferase (EC 2.6.1.4, 2.6.1.44), encoded by CaO19_1079 or CaO19_8680 or CaO19_10583 or CaO19_3065.
- 2-oxoglutarate + O-phospho-L-serine <-> 3-phospho-hydroxypyruvate + L-glutamate in the intracellular. 3-Phosphoserine:2-oxoglutarate aminotransferase (EC 2.6.1.52), encoded by CaO19_12939 or CaO19_5484.
- H(+) + NADH(2-) + 3-phospho-hydroxypyruvate <-> 3-phospho-D-glycerate + NAD(+) in the intracellular. 3-Phospho-D-glycerate:NAD+ 2-oxidoreductase (EC 1.1.1.95), encoded by CaO19_12728 or CaO19_5263.
- 3-phospho-D-glycerate <-> 2-phospho-D-glycerate in the intracellular. 2-Phospho-D-glycerate 2,3-phosphomutase (EC 5.4.2.1, 5.4.2.4), encoded by CaO19_1067 or CaO19_13477 or CaO19_1889 or CaO19_2202 or CaO19_6056 or CaO19_8522 or CaO19_8669 or CaO19_903 or CaO19_9445.
- H(+) + 3-phospho-D-glycerate + ADP <-> D-glycerate + ATP in the intracellular. ATP:(R)-glycerate 3-phosphotransferase (EC 2.7.1.31), encoded by CaO19_7345.
- H(+) + NADH(2-) + L-aspartate 4-semialdehyde <-> L-homoserine zwitterion + NAD(+) in the intracellular. L-Homoserine:NAD+ oxidoreductase (EC 1.1.1.3), encoded by CaO19_10468 or CaO19_2951.
- H(+) + O-phosphonato-L-homoserine(2-) + ADP <-> ATP + L-homoserine zwitterion in the intracellular. ATP:L-homoserine O-phosphotransferase (EC 2.7.1.39), encoded by CaO19_923.
- H(+) + L-aspartate 4-semialdehyde + NADPH <-> L-homoserine zwitterion + NADP(+) in the intracellular. L-homoserine:NADP+ oxidoreductase (EC 1.1.1.3), encoded by CaO19_10468 or CaO19_2951.
- H(+) + 4-phosphonato-L-aspartic acid(2-) + NADPH <-> L-aspartate 4-semialdehyde + NADP(+) + phosphate in the intracellular. L-Aspartate-4-semialdehyde:NADP+ oxidoreductase (phosphorylating) (EC 1.2.1.11), encoded by CaO19_1559 or CaO19_9132.
- H(+) + NADH(2-) + lipoylprotein <-> dihydrolipoylprotein + NAD(+) in the intracellular. dihydrolipoylprotein:NAD+ oxidoreductase (EC 1.8.1.4), encoded by CaO19_13546 or CaO19_6127.
- H2O + 2 ferricytochrome c + glycine <-> 2 H(+) + NH4(+) + 2 ferrocytochrome c + glyoxylate in the intracellular. Glycine:ferricytochrome-c oxidoreductase (deaminating) (EC 1.4.2.1), encoded by CaO19_10583 or CaO19_1079 or CaO19_3065 or CaO19_8680.
- H2O + L-cystathionine dizwitterion <-> NH4(+) + 2-oxobutanoate + L-cysteine zwitterion in the intracellular. L-cystathionine cysteine-lyase (deaminating; 2-oxobutanoate-forming) (EC 4.4.1.1), encoded by CaO19_13760 or CaO19_6402.
- NH4(+) + hydrogen peroxide + methylglyoxal <-> ammonioacetone + H2O + dioxygen in the intracellular. aminoacetone:oxygen oxidoreductase(deaminating) (EC 1.4.3.21, 1.4.3.4), encoded by CaO19_10662 or CaO19_13206 or CaO19_3152 or CaO19_5784.
- H(+) + glycine + succinyl-CoA(5-) <-> CoA + CO(2) + 5-aminolevulinate in the intracellular. succinyl-CoA:glycine C-succinyltransferase (decarboxylating) (EC 2.3.1.37), encoded by CaO19_10132 or CaO19_2601.
- ATP + L-aspartate(1-) <-> 4-phosphonato-L-aspartic acid(2-) + ADP in the intracellular. ATP:L-aspartate 4-phosphotransferase (EC 2.7.2.4), encoded by CaO19_1235 or CaO19_6959 or CaO19_8820.

Genes: CaO19_1067, CaO19_13477, CaO19_1889, CaO19_2202, CaO19_6056, CaO19_8522, CaO19_8669, CaO19_903, CaO19_9445, CaO19_7345, CaO19_1079, CaO19_8680, CaO19_13173, CaO19_5750, CaO19_8922, CaO19_8535, CaO19_920, CaO19_12728, CaO19_5263, CaO19_12011, CaO19_4536, CaO19_13760, CaO19_6402, CaO19_13682, CaO19_6305, CaO19_8601, CaO19_986, CaO19_1235, CaO19_6959, CaO19_8820, CaO19_12939, CaO19_5484, CaO19_13260, CaO19_5838, CaO19_12965, CaO19_12935, CaO19_5480, CaO19_10583, CaO19_3065, CaO19_11708, CaO19_4233, CaO19_1559, CaO19_9132, CaO19_923, CaO19_385, CaO19_8015, CaO19_10132, CaO19_2601, CaO19_10468, CaO19_2951, CaO19_10662, CaO19_13206, CaO19_3152, CaO19_5784, CaO19_13546, CaO19_6127, CaO19_677, CaO19_8294, CaO19_4718, CaO19_10083, CaO19_2551, CaO19_386, CaO19_8016

Subsystem: Glycine, serine and threonine metabolism